Vitamin B6 metabolism in Alistipes onderdonkii ERR2221102
Subsystem of AGORA2 Alistipes onderdonkii ERR2221102, a genome-scale metabolic model of Alistipes onderdonkii ERR2221102, version 2.01. It holds 7 reactions and 7 genes.

- D-Erythrose 4-phosphate + Water + Nicotinamide adenine dinucleotide <=> 4-Phospho-D-erythronate + 2 proton + Nicotinamide adenine dinucleotide - reduced in the cytosol. Erythrose 4-phosphate dehydrogenase (EC 1.2.1.72), encoded by ERR2221102.contigs.RAST.CDS.279. MetaNetX MNXR1822.
- 4-Phospho-D-erythronate + Nicotinamide adenine dinucleotide <=> proton + Nicotinamide adenine dinucleotide - reduced + 2-Oxo-3-hydroxy-4-phosphobutanoate in the cytosol. Erythronate 4-phosphate (4per) dehydrogenase (EC 1.1.1.290), encoded by ERR2221102.contigs.RAST.CDS.1494. MetaNetX MNXR4160.
- L-glutamate + 2-Oxo-3-hydroxy-4-phosphobutanoate <=> 2-Oxoglutarate + O-Phospho-4-hydroxy-L-threonine in the cytosol. O-Phospho-4-hydroxy-L-threonine:2-oxoglutarate aminotransferase (EC 2.6.1.52), encoded by ERR2221102.contigs.RAST.CDS.2766. MetaNetX MNXR32039.
- Water + O-Phospho-4-hydroxy-L-threonine => 4-Hydroxy-L-threonine + hydrogenphosphate in the cytosol. 4-Hydroxy-L-threonine synthase (EC 4.2.3.1), encoded by ERR2221102.contigs.RAST.CDS.433 or ERR2221102.contigs.RAST.CDS.2540. MetaNetX MNXR239.
- Nicotinamide adenine dinucleotide + O-Phospho-4-hydroxy-L-threonine <=> 2-Amino-3-oxo-4-phosphonooxybutyrate + proton + Nicotinamide adenine dinucleotide - reduced in the cytosol. NAD-dependent threonine 4-phosphate dehydrogenase (EC 1.1.1.262), encoded by ERR2221102.contigs.RAST.CDS.2445. MetaNetX MNXR85368.
- 3-Amino-2-oxopropyl phosphate + 1-deoxy-D-xylulose 5-phosphate => 2 Water + proton + Pyridoxine 5-phosphate + hydrogenphosphate in the cytosol. pyridoxine 5-phosphate synthase (EC 2.6.99.2), encoded by ERR2221102.contigs.RAST.CDS.1442. MetaNetX MNXR8716.
- Glyceraldehyde 3-phosphate + L-glutamine + D-ribulose 5-phosphate(2-) => L-glutamate + 3 Water + proton + hydrogenphosphate + Pyridoxal 5-phosphate in the cytosol. Pyridoxine biosynthesis glutamine amidotransferase (EC 2.4.2.-), no gene assigned. MetaNetX MNXR79873.

Genes: ERR2221102.contigs.RAST.CDS.433, ERR2221102.contigs.RAST.CDS.2540, ERR2221102.contigs.RAST.CDS.279, ERR2221102.contigs.RAST.CDS.2766, ERR2221102.contigs.RAST.CDS.1442, ERR2221102.contigs.RAST.CDS.1494, ERR2221102.contigs.RAST.CDS.2445